Chromatin organisation > nucleosome remodeling > SWI/SNF chromatin remodeling complexes > core modules > ATPase component SYD/BRM/MINU
Daucus carota, MapMan bin assignment (PLAZA 5.0)

Identifier: 12.4.1.1.1
Parent bin: Chromatin organisation > nucleosome remodeling > SWI/SNF chromatin remodeling complexes > core modules

Genes assigned to this bin (2):
- DCAR_002397
- DCAR_005356
